One subsystem of KBase model GCF_000152245.2, a genome-scale metabolic model of Eubacterium callanderi: 5 reactions and 7 genes.
The model file names no subsystems; reactions are grouped by the subsystem or pathway that their identifiers have in BiGG, VMH, KEGG or MetaCyc, so a group may be only a fragment of its pathway.

- 1,2-Propanediol => H2O + Propanal in the cytosol. Propane-1,2-diol hydro-lyase (EC 4.2.1.28), encoded by ELI_RS18270 or ELI_RS18260 or ELI_RS18265.
- CoA + 2-Oxobutyrate <=> Formate + Propionyl-CoA in the cytosol. propanoyl-CoA:formate C-propanoyltransferase (EC 2.3.1.-, 2.3.1.54), encoded by ELI_RS10900.
- NAD + 1,2-Propanediol <=> NADH + H+ + L-Lactaldehyde in the cytosol. Propane-1,2-diol:NAD+ oxidoreductase (EC 1.1.1.77), encoded by fucO [ELI_RS07675].
- ATP + Propionate <=> ADP + Propionyl phosphate in the cytosol. ATP:propanoate phosphotransferase (EC 2.7.2.1, 2.7.2.15), encoded by ELI_RS12705.
- Acetate + Acetoacetyl-CoA <=> Acetyl-CoA + Acetoacetate in the cytosol. Acetoacetyl-CoA:acetate CoA-transferase (EC 2.8.3.-, 2.8.3.8), encoded by ELI_RS16920.

Genes: ELI_RS18270, ELI_RS18260, ELI_RS18265, ELI_RS10900, fucO, ELI_RS12705, ELI_RS16920

Subsystem: Propanoate metabolism